Receptor: K4D5A3
Organism: Solanum lycopersicum

Ligands in cell-cell communication lists:
1. A6MIZ0: listed by PlantPhoneDB; from orthologs